Aeromonas_bestiarum_S11_bc11__testmultiplegenomes_RAST_fbamodel_SEED_model (TheMEMOLab/SalmonMicrobialGenomeAtlas_SMGA): genome-scale metabolic model of Aeromonas bestiarum
File Aeromonas_bestiarum_S11_bc11__testmultiplegenomes.RAST.fbamodel.sbml in the GitHub repository TheMEMOLab/SalmonMicrobialGenomeAtlas_SMGA.

The model has 1414 reactions, 1349 metabolites and 1112 genes. Metabolites by compartment: cytosol_0 1101, extracellular_0 248.
The model file names no subsystems; reactions are grouped by the subsystem or pathway that their identifiers have in BiGG, VMH, KEGG or MetaCyc, so a group may be only a fragment of its pathway.

Subsystems (reactions, genes):
- Reactions with no subsystem: 312, 259
- Transport: 162, 258
- Exchange and demand reactions: 127, 0
- Purine metabolism: 78, 64
- Pyrimidine metabolism: 68, 41
- Fatty acid biosynthesis: 35, 24
- Glycine, serine and threonine metabolism: 25, 35
- Arginine and proline metabolism: 25, 33
- Glycolysis / Gluconeogenesis: 21, 39
- Porphyrin and chlorophyll metabolism: 21, 16
- Cysteine and methionine metabolism: 21, 21
- Lipopolysaccharide biosynthesis: 21, 24
- Alanine, aspartate and glutamate metabolism: 20, 41
- Phenylalanine, tyrosine and tryptophan biosynthesis: 19, 18
- Ubiquinone and other terpenoid-quinone biosynthesis: 18, 22
- Nicotinate and nicotinamide metabolism: 17, 22
- Valine, leucine and isoleucine degradation: 17, 18
- Pentose phosphate pathway: 15, 15
- Histidine metabolism: 15, 15
- Fatty acid elongation: 14, 9
- Pantothenate and CoA biosynthesis: 13, 9
- Amino sugar and nucleotide sugar metabolism: 13, 15
- Fatty Acid Degradation: 12, 11
- Folate biosynthesis: 12, 13
- Vitamin B6 metabolism: 12, 11
- Lysine biosynthesis: 12, 9
- Citrate cycle (TCA cycle): 11, 10
- Valine, leucine and isoleucine biosynthesis: 11, 14
- Pyruvate metabolism: 10, 14
- Propanoate metabolism: 10, 15
- Terpenoid backbone biosynthesis: 10, 7
- Riboflavin metabolism: 9, 8
- Galactose metabolism: 9, 13
- Starch and sucrose metabolism: 9, 9
- One carbon pool by folate: 9, 9
- Glyoxylate and dicarboxylate metabolism: 8, 11
- Fructose and mannose metabolism: 8, 7
- Pentose and glucuronate interconversions: 8, 7
- Thiamine metabolism: 8, 6
- biotin biosynthesis I: 8, 11
- Methane metabolism: 7, 7
- Nitrogen metabolism: 7, 10
- Peptidoglycan biosynthesis: 7, 5
- Streptomycin biosynthesis: 6, 6
- Glutathione metabolism: 6, 12
- Biotin metabolism: 6, 5
- molybdenum cofactor biosynthesis: 6, 7
- Phenylalanine metabolism: 5, 13
- Glycerophospholipid metabolism: 5, 4
- superpathway of chorismate metabolism: 5, 4
- Glycerolipid metabolism: 4, 10
- beta-Alanine metabolism: 4, 8
- Taurine and hypotaurine metabolism: 3, 4
- Carbon fixation in photosynthetic organisms: 3, 3
- Lysine degradation: 3, 3
- Sulfur metabolism: 3, 7
- D-Glutamine and D-glutamate metabolism: 3, 3
- glycerol-3-phosphate to cytochrome bo oxidase electron transfer: 2, 3
- Carbon fixation pathways in prokaryotes: 2, 5
- aerobic respiration I (cytochrome c): 2, 12
- Butanoate metabolism: 2, 7
- Lipid A-core biosynthesis (E. coli K-12): 2, 4
- Inositol phosphate metabolism: 2, 1
- Tyrosine metabolism: 2, 2
- Lipoic acid metabolism: 2, 2
- Tryptophan metabolism: 2, 1
- adenosylcobalamin biosynthesis II (aerobic): 2, 4
- D-Alanine metabolism: 2, 2
- Synthesis and degradation of ketone bodies: 2, 2
- long-chain fatty acid activation: 2, 5
- thiazole biosynthesis II (aerobic bacteria): 2, 2
- bis(guanylyl molybdenum cofactor) biosynthesis: 2, 1
- (aminomethyl)phosphonate degradation: 1, 2
- mixed acid fermentation: 1, 4
- glycerol degradation I: 1, 1
- superoxide radicals degradation: 1, 2
- ATP biosynthesis: 1, 9
- superpathway of methylglyoxal degradation: 1, 1
- sedoheptulose bisphosphate bypass: 1, 1
- methanogenesis from H2 and CO2: 1, 1
- Biosynthesis of siderophore group nonribosomal peptides: 1, 4
- S-adenosyl-L-methionine cycle I: 1, 1
- superpathway of (Kdo)2-lipid A biosynthesis: 1, 1
- spermine and spermidine degradation I: 1, 1
- sporopollenin precursors biosynthesis: 1, 1
- Cyanoamino acid metabolism: 1, 1
- L-lysine biosynthesis I: 1, 2
- superpathway of phospholipid biosynthesis I (bacteria): 1, 1
- 2-deoxy-D-glucose 6-phosphate degradation: 1, 1
- Butirosin and neomycin biosynthesis: 1, 1
- rubber biosynthesis: 1, 1
- glycerol degradation V: 1, 4
- formaldehyde oxidation II (glutathione-dependent): 1, 1
- Geraniol degradation: 1, 1
- Biosynthesis of unsaturated fatty acids: 1, 1
- ophiobolin F biosynthesis: 1, 1
- phenylmercury acetate degradation: 1, 1
- Selenocompound metabolism: 1, 1
- L-valine degradation I: 1, 1
- Aminobenzoate degradation: 1, 2
- superpathway of histidine, purine, and pyrimidine biosynthesis: 1, 1
- 9-decynoate biosynthesis: 1, 3
- superpathway of purine nucleotides de novo biosynthesis II: 1, 1
- Benzoate degradation: 1, 2
- aminopropanol phosphate biosynthesis II: 1, 1
- superpathway of fucose and rhamnose degradation: 1, 1
- thiamine diphosphate biosynthesis I (E. coli): 1, 1
- L-lysine degradation VII: 1, 0
- cytidylyl molybdenum cofactor biosynthesis: 1, 1
- prenylated FMNH2 biosynthesis: 1, 1
- biotin biosynthesis II: 1, 1
- thiazole biosynthesis I (facultative anaerobic bacteria): 1, 1
- guanylyl molybdenum cofactor biosynthesis: 1, 1
- pyruvate fermentation to acetate and lactate I: 1, 3
- bis(tungstenpterin) cofactor biosynthesis: 1, 3
- methylerythritol phosphate pathway I: 1, 1
- UDP-N-acetyl-beta-L-fucosamine biosynthesis: 1, 1
- lipoate biosynthesis and incorporation III (Bacillus): 1, 1
- glycogen degradation I: 1, 1
- iron reduction and absorption: 1, 0

Biomass reaction GramNegativeBiomass auto biomass: 0.00280616 FAD + 0.00280616 GSH + 0.00280616 Cu2+ + 0.00280616 BIOT + 0.00280616 5-Methyltetrahydrofolate + RNA transcription + 0.00280616 Fe2+ + 0.00280616 Siroheme + 0.241799 L-Isoleucine + 0.375389 L-Leucine + 0.135407 GTP + 0.184355 L-Proline + 0.00280616 FMN + 0.00280616 Co2+ + 0.427934 L-Alanine + 0.00280616 10-Formyltetrahydrofolate + 0.0311453 Phosphatidylglycerol dioctadecanoyl + 0.00280616 UDP-N-acetylglucosamine + 0.0193829 dCTP + 0.00280616 Ubiquinone-8 + 0.00280616 Tetrahydrofolate + 0.285438 L-Lysine + 35.5403 H2O + Protein biosynthesis + 0.00280616 ACP + 0.50987 Glycine + 0.00280616 Riboflavin + 0.00280616 NAD + 0.120677 L-Tyrosine + DNA replication + 0.219088 L-Glutamate + 0.00280616 Mg + 0.00280616 Sulfate + 0.00280616 Calomide + 0.0193829 dGTP + 0.012655 TTP + 0.00280616 Putrescine + 0.246697 L-Arginine + 0.00280616 2-Demethylmenaquinone 8 + 0.00280616 Zn2+ + 40.1102 ATP + 0.0250106 Peptidoglycan polymer (n subunits) + 0.200831 L-Asparagine + 0.00280616 Mn2+ + 0.200831 L-Aspartate + 0.0761465 L-Cysteine + 0.00280616 Spermidine + 0.00280616 Heme + 0.0250106 Bactoprenyl diphosphate + 0.00280616 S-Adenosyl-L-methionine + 0.00280616 K+ + 0.211073 L-Threonine + 0.0841036 CTP + 0.0311453 phosphatidylethanolamine dioctadecanoyl + 0.00280616 Pyridoxal phosphate + 0.00280616 Cl- + 0.012655 dATP + 0.0908319 UTP + 0.0472019 L-Tryptophan + 0.00280616 TPP + 0.352233 L-Valine + 0.00280616 Ca2+ + 0.179456 L-Serine + 0.00280616 CoA + 0.0250106 core oligosaccharide lipid A + 0.0311453 Stearoylcardiolipin (B. subtilis) + 0.219088 L-Glutamine + 0.127801 L-Methionine + 0.0792636 L-Histidine + 0.154519 L-Phenylalanine + 0.00280616 NADP + 0.00280616 Menaquinone 8 + 0.00280616 fe3 => 40 ADP + 39.9972 Phosphate + 0.0250106 Peptidoglycan polymer (n-1 subunits) + Biomass + 0.00280616 Dimethylbenzimidazole + 0.00280616 apo-ACP + 40 H+ + 0.484594 PPi + 0.00280616 Cobinamide